Pathway: tyrosinemia type III pathway
Species: Heterocephalus glaber
Database: Rat Genome Database Pathway Ontology annotations
Description: Type III tyrosinemia results from defects in the 4-hydroxyohenylpyruvate dioxygenase (HPD) enzyme that catalyzes the second step in the tyrosine degradation pathway.
Identifier: PW:0001610
Synonyms: tyrosinemia type III disease pathway
Parent terms: is a tyrosinemia pathway
Evidence codes: ISO sequence orthology

Genes annotated directly: ISO from SMPDB (15):
Abcc1, Abcc2, Fah, Farsa, Farsb, Got1, Gstz1, Hgd, Hpd, Il4i1, Pah, Tat, Tuba1b, Tubb1, Yars1
